Organism: Zea mays
Source: MapMan bin assignment (PLAZA 5.0)

Genes assigned to this bin (4):
LOC100191827 LOC100191930 LOC100280717 LOC100280937

MapMan bin: Cell wall organisation > cellulose > cellulose synthase complex (CSC) > microtubule-dependent CSC insertion > regulatory protein (CMU)
Identifier: 21.1.1.4.3
Parent bin: Cell wall organisation > cellulose > cellulose synthase complex (CSC) > microtubule-dependent CSC insertion
